FMN biosynthesis in Neisseria gonorrhoeae NCCP11945

Class: Cofactor biosynthesis. Proteins placed by automatic annotation (unreviewed entries).

Sub-pathway: FMN from riboflavin (ATP route)
Step 1 of 1: riboflavin kinase (EC 2.7.1.26); FAD synthase (EC 2.7.7.2). Genes: NGK_0098 (B4RP20)
  riboflavin + ATP = FMN + ADP + H(+) [RHEA:14357]
  FMN + ATP + H(+) = FAD + diphosphate [RHEA:17237]
